Clusters of the STRING functional association network
Organism: Cryptococcus deneoformans JEC21

N-terminal protein acetyltransferase complex, and Serine hydrolase FSH: CND03645, Q5KAQ5_CRYNJ, Q5KBR8_CRYNJ, Q5KD81_CRYNJ, Q5KE19_CRYNJ, Q5KG23_CRYNJ, Q5KGA8_CRYNJ, Q5KGN8_CRYNJ, Q5KID4_CRYNJ, Q5KJH3_CRYNJ, Q5KP22_CRYNJ, Q5KPY8_CRYNJ
N-terminal protein acetyltransferase complex: Q5KAQ5_CRYNJ, Q5KBR8_CRYNJ, Q5KE19_CRYNJ, Q5KG23_CRYNJ, Q5KGA8_CRYNJ, Q5KGN8_CRYNJ, Q5KID4_CRYNJ
Magnesium ion transport, and Dienelactone hydrolase: Q5KAJ2_CRYNJ, Q5KCZ8_CRYNJ, Q5KED2_CRYNJ, Q5KLV8_CRYNJ, Q5KM70_CRYNJ
Rpd3L complex, and Histone deacetylase binding: Q5K8G2_CRYNJ, Q5KAD1_CRYNJ, Q5KD72_CRYNJ, Q5KI88_CRYNJ, Q5KJ80_CRYNJ
Mixed, incl. Regulation of gluconeogenesis, and DnaJ domain: CNB02545, CNA03065, CNM01135, CNJ00925, CNH03255, CNN00860, Q5K6U6_CRYNJ, Q5K6X6_CRYNJ, Q5K7B7_CRYNJ, Q5K7T5_CRYNJ, Q5K811_CRYNJ, Q5K837_CRYNJ, Q5K878_CRYNJ, Q5K8U7_CRYNJ, Q5K991_CRYNJ, Q5KA99_CRYNJ, Q5KAA1_CRYNJ, Q5KAH1_CRYNJ, Q5KCF0_CRYNJ, Q5KCQ4_CRYNJ, Q5KDD0_CRYNJ, Q5KDM5_CRYNJ, Q5KDM8_CRYNJ, Q5KE55_CRYNJ, Q5KED8_CRYNJ, Q5KEW7_CRYNJ, Q5KFB5_CRYNJ, Q5KFH6_CRYNJ, Q5KFL9_CRYNJ, Q5KGI4_CRYNJ, Q5KGX5_CRYNJ, Q5KI05_CRYNJ, Q5KI22_CRYNJ, Q5KJK3_CRYNJ, Q5KKF7_CRYNJ, Q5KKK2_CRYNJ, Q5KKR9_CRYNJ, Q5KKT8_CRYNJ, Q5KL77_CRYNJ, Q5KLV6_CRYNJ, Q5KLX5_CRYNJ, Q5KMI2_CRYNJ, Q5KNL0_CRYNJ, Q5KNS8_CRYNJ, Q5KPE4_CRYNJ, Q5KPS6_CRYNJ
Mixed, incl. Regulation of gluconeogenesis, and Yippee domain: CNB02545, CNA03065, CNM01135, CNH03255, CNN00860, Q5K6U6_CRYNJ, Q5K7B7_CRYNJ, Q5K7T5_CRYNJ, Q5K811_CRYNJ, Q5K837_CRYNJ, Q5K878_CRYNJ, Q5K991_CRYNJ, Q5KAH1_CRYNJ, Q5KCF0_CRYNJ, Q5KDM5_CRYNJ, Q5KDM8_CRYNJ, Q5KE55_CRYNJ, Q5KED8_CRYNJ, Q5KEW7_CRYNJ, Q5KFB5_CRYNJ, Q5KFH6_CRYNJ, Q5KFL9_CRYNJ, Q5KGI4_CRYNJ, Q5KGX5_CRYNJ, Q5KI05_CRYNJ, Q5KI22_CRYNJ, Q5KJK3_CRYNJ, Q5KKK2_CRYNJ, Q5KKR9_CRYNJ, Q5KKT8_CRYNJ, Q5KL77_CRYNJ, Q5KLX5_CRYNJ, Q5KNL0_CRYNJ, Q5KPS6_CRYNJ
Mixed, incl. Regulation of gluconeogenesis, and Yippee domain: CNA03065, CNM01135, CNH03255, CNN00860, Q5K6U6_CRYNJ, Q5K7T5_CRYNJ, Q5K811_CRYNJ, Q5K837_CRYNJ, Q5K878_CRYNJ, Q5KAH1_CRYNJ, Q5KCF0_CRYNJ, Q5KDM5_CRYNJ, Q5KDM8_CRYNJ, Q5KE55_CRYNJ, Q5KED8_CRYNJ, Q5KEW7_CRYNJ, Q5KFH6_CRYNJ, Q5KGI4_CRYNJ, Q5KI05_CRYNJ, Q5KJK3_CRYNJ, Q5KKK2_CRYNJ, Q5KKT8_CRYNJ, Q5KL77_CRYNJ, Q5KLX5_CRYNJ, Q5KNL0_CRYNJ, Q5KPS6_CRYNJ
Regulation of gluconeogenesis, and Yippee domain: CNA03065, CNH03255, CNN00860, Q5KAH1_CRYNJ, Q5KCF0_CRYNJ, Q5KDM5_CRYNJ, Q5KDM8_CRYNJ, Q5KEW7_CRYNJ, Q5KI05_CRYNJ, Q5KJK3_CRYNJ, Q5KL77_CRYNJ, Q5KPS6_CRYNJ
Regulation of gluconeogenesis: CNH03255, Q5KI05_CRYNJ, Q5KJK3_CRYNJ, Q5KL77_CRYNJ, Q5KPS6_CRYNJ
Mixed, incl. Yip1 domain, and PRA1 family protein: CNM01135, Q5K7T5_CRYNJ, Q5K811_CRYNJ, Q5K878_CRYNJ, Q5KED8_CRYNJ, Q5KFH6_CRYNJ, Q5KGI4_CRYNJ, Q5KKK2_CRYNJ, Q5KKT8_CRYNJ, Q5KNL0_CRYNJ
PRA1 family protein, and Yip1 domain: CNM01135, Q5K878_CRYNJ, Q5KED8_CRYNJ, Q5KKT8_CRYNJ, Q5KNL0_CRYNJ
Eukaryotic initiation factor 4E, and GYF domain: CNB02545, Q5K991_CRYNJ, Q5KFB5_CRYNJ, Q5KFL9_CRYNJ, Q5KI22_CRYNJ
Mixed, incl. X-domain of DnaJ-containing, and Spliceosomal complex disassembly: CNJ00925, Q5K6X6_CRYNJ, Q5K8U7_CRYNJ, Q5KA99_CRYNJ, Q5KAA1_CRYNJ, Q5KCQ4_CRYNJ, Q5KDD0_CRYNJ, Q5KKF7_CRYNJ, Q5KLV6_CRYNJ, Q5KMI2_CRYNJ, Q5KNS8_CRYNJ, Q5KPE4_CRYNJ
Spliceosomal complex disassembly, and Enzyme-substrate adaptor activity: CNJ00925, Q5KA99_CRYNJ, Q5KAA1_CRYNJ, Q5KDD0_CRYNJ, Q5KLV6_CRYNJ, Q5KNS8_CRYNJ
Mixed, incl. X-domain of DnaJ-containing, and Acid phosphatase activity: Q5K6X6_CRYNJ, Q5K8U7_CRYNJ, Q5KCQ4_CRYNJ, Q5KKF7_CRYNJ, Q5KMI2_CRYNJ
Mixed, incl. N-acylethanolamine metabolic process, and Phosphatidic acid transfer activity: CNB03755, CNG02175, SHE9, Q5K9K2_CRYNJ, Q5K9W5_CRYNJ, Q5K9Y9_CRYNJ, Q5KAY9_CRYNJ, Q5KBK2_CRYNJ, Q5KIX8_CRYNJ, Q5KJ12_CRYNJ, Q5KJW0_CRYNJ, Q5KK15_CRYNJ, Q5KML0_CRYNJ, Q5KPN4_CRYNJ
Phosphatidic acid transfer activity, and TP53 Regulates Transcription of Genes Involved in Cytochrome C Release: CNB03755, CNG02175, Q5K9W5_CRYNJ, Q5KJW0_CRYNJ, Q5KML0_CRYNJ
N-acylphosphatidylethanolamine metabolic process, and Threonine/Serine exporter, ThrE: SHE9, Q5K9K2_CRYNJ, Q5KBK2_CRYNJ, Q5KIX8_CRYNJ, Q5KK15_CRYNJ, Q5KPN4_CRYNJ
Mostly uncharacterized, incl. MT-A70-like, and 2OG-Fe(II) oxygenase superfamily: CNJ02745, CNL06555, CNN02413, B9A0N5_CRYNJ, Q5K6T1_CRYNJ, Q5K973_CRYNJ, Q5KAQ1_CRYNJ, Q5KC10_CRYNJ, Q5KDB8_CRYNJ, Q5KDE3_CRYNJ, Q5KDV6_CRYNJ, Q5KEK3_CRYNJ, Q5KGE9_CRYNJ, Q5KGJ4_CRYNJ, Q5KH88_CRYNJ, Q5KHQ3_CRYNJ, Q5KJ18_CRYNJ, Q5KJ19_CRYNJ, Q5KJN7_CRYNJ, Q5KJR2_CRYNJ, Q5KK73_CRYNJ, Q5KL59_CRYNJ, Q5KMQ1_CRYNJ, Q5KPI7_CRYNJ
Mixed, incl. MT-A70-like, and 2OG-Fe(II) oxygenase superfamily: CNL06555, CNN02413, Q5KAQ1_CRYNJ, Q5KC10_CRYNJ, Q5KDE3_CRYNJ, Q5KDV6_CRYNJ, Q5KEK3_CRYNJ, Q5KGE9_CRYNJ, Q5KGJ4_CRYNJ, Q5KH88_CRYNJ, Q5KJ18_CRYNJ, Q5KJ19_CRYNJ, Q5KJN7_CRYNJ, Q5KK73_CRYNJ, Q5KL59_CRYNJ, Q5KMQ1_CRYNJ
Mixed, incl. MT-A70-like, and 2OG-Fe(II) oxygenase superfamily: Q5KC10_CRYNJ, Q5KDV6_CRYNJ, Q5KEK3_CRYNJ, Q5KGE9_CRYNJ, Q5KJ18_CRYNJ, Q5KJN7_CRYNJ, Q5KK73_CRYNJ
Mixed, incl. Methyltransferase domain, and Magnesium transporter NIPA: CNN02413, Q5KAQ1_CRYNJ, Q5KDE3_CRYNJ, Q5KGJ4_CRYNJ, Q5KH88_CRYNJ
Amine oxidase, and HDACs deacetylate histones: Q5K8F2_CRYNJ, Q5KCS8_CRYNJ, Q5KHC3_CRYNJ, Q5KI45_CRYNJ, Q5KI59_CRYNJ, Q5KKY6_CRYNJ
Mixed, incl. Sphingolipid binding, and Cardiac conduction: B9A0N5_CRYNJ, Q5K973_CRYNJ, Q5KDB8_CRYNJ, Q5KHQ3_CRYNJ, Q5KPI7_CRYNJ
Mixed, incl. Protein-cysteine S-acyltransferase activity, and PXA domain: CNC00705, CNC02125, VAC8, AKR1, PFA4, Q5K7R2_CRYNJ, Q5K853_CRYNJ, Q5K8H4_CRYNJ, Q5K8V5_CRYNJ, Q5K967_CRYNJ, Q5KA72_CRYNJ, Q5KB37_CRYNJ, Q5KBC3_CRYNJ, Q5KBF1_CRYNJ, Q5KCU1_CRYNJ, Q5KDM2_CRYNJ, Q5KE88_CRYNJ, Q5KGP5_CRYNJ, Q5KI79_CRYNJ, Q5KIK1_CRYNJ, Q5KIW1_CRYNJ, Q5KJM9_CRYNJ, Q5KJS3_CRYNJ, Q5KKI8_CRYNJ, Q5KKK7_CRYNJ, Q5KKR2_CRYNJ, Q5KMW9_CRYNJ, Q5KPF6_CRYNJ, Q5KQ19_CRYNJ
Mixed, incl. Protein-cysteine S-acyltransferase activity, and PXA domain: CNC02125, VAC8, AKR1, PFA4, Q5K8H4_CRYNJ, Q5K967_CRYNJ, Q5KA72_CRYNJ, Q5KBC3_CRYNJ, Q5KBF1_CRYNJ, Q5KDM2_CRYNJ, Q5KE88_CRYNJ, Q5KGP5_CRYNJ, Q5KI79_CRYNJ, Q5KIK1_CRYNJ, Q5KIW1_CRYNJ, Q5KJM9_CRYNJ, Q5KJS3_CRYNJ, Q5KKI8_CRYNJ, Q5KKK7_CRYNJ, Q5KKR2_CRYNJ, Q5KMW9_CRYNJ, Q5KPF6_CRYNJ
Mixed, incl. Protein-cysteine S-acyltransferase activity, and PXA domain: CNC02125, VAC8, AKR1, PFA4, Q5K8H4_CRYNJ, Q5KA72_CRYNJ, Q5KBC3_CRYNJ, Q5KBF1_CRYNJ, Q5KDM2_CRYNJ, Q5KE88_CRYNJ, Q5KI79_CRYNJ, Q5KIK1_CRYNJ, Q5KIW1_CRYNJ, Q5KJM9_CRYNJ, Q5KKR2_CRYNJ
Protein-cysteine S-acyltransferase activity, and ATPase, AFG1-like: VAC8, AKR1, PFA4, Q5KA72_CRYNJ, Q5KE88_CRYNJ, Q5KJM9_CRYNJ
Mixed, incl. PXA domain, and W2 domain: CNC02125, Q5K8H4_CRYNJ, Q5KDM2_CRYNJ, Q5KI79_CRYNJ, Q5KIK1_CRYNJ, Q5KKR2_CRYNJ
Mixed, incl. Tube development, and ATPase, AFG1-like: Q5K967_CRYNJ, Q5KGP5_CRYNJ, Q5KJS3_CRYNJ, Q5KKI8_CRYNJ, Q5KKK7_CRYNJ, Q5KMW9_CRYNJ, Q5KPF6_CRYNJ
Mixed, incl. SUN domain, and Stabilization of polarity axis: CNC00705, Q5K7R2_CRYNJ, Q5K853_CRYNJ, Q5K8V5_CRYNJ, Q5KB37_CRYNJ, Q5KCU1_CRYNJ, Q5KQ19_CRYNJ
Mixed, incl. Endoplasmic reticulum tubular network organization, and Lipid droplet formation: CNE00885, CGR1, YOP1, SEY1, Q5K8G5_CRYNJ, Q5K8H8_CRYNJ, Q5K8R0_CRYNJ, Q5K8V3_CRYNJ, Q5KAK1_CRYNJ, Q5KB22_CRYNJ, Q5KB87_CRYNJ, Q5KBY0_CRYNJ, Q5KDG2_CRYNJ, Q5KF81_CRYNJ, Q5KGI7_CRYNJ, Q5KH31_CRYNJ, Q5KIX9_CRYNJ, Q5KJF9_CRYNJ, Q5KKA0_CRYNJ, Q5KL01_CRYNJ, Q5KLD6_CRYNJ, Q5KMT7_CRYNJ, Q5KNE1_CRYNJ, Q5KNG9_CRYNJ, Q5KNW9_CRYNJ, Q5KP55_CRYNJ, Q5KPB6_CRYNJ, Q5KPC7_CRYNJ, Q5KPD0_CRYNJ, Q5KPN3_CRYNJ, Q5KPT7_CRYNJ
Mixed, incl. Endoplasmic reticulum tubular network organization, and Lipid droplet formation: YOP1, SEY1, Q5K8G5_CRYNJ, Q5K8H8_CRYNJ, Q5K8R0_CRYNJ, Q5K8V3_CRYNJ, Q5KAK1_CRYNJ, Q5KDG2_CRYNJ, Q5KF81_CRYNJ, Q5KH31_CRYNJ, Q5KKA0_CRYNJ, Q5KLD6_CRYNJ, Q5KMT7_CRYNJ, Q5KNW9_CRYNJ, Q5KP55_CRYNJ, Q5KPB6_CRYNJ, Q5KPC7_CRYNJ, Q5KPN3_CRYNJ, Q5KPT7_CRYNJ
Mixed, incl. Endoplasmic reticulum inheritance, and Acyl-coenzyme A diphosphatase activity: YOP1, SEY1, Q5K8V3_CRYNJ, Q5KDG2_CRYNJ, Q5KKA0_CRYNJ, Q5KLD6_CRYNJ, Q5KMT7_CRYNJ, Q5KP55_CRYNJ, Q5KPB6_CRYNJ, Q5KPT7_CRYNJ
Endoplasmic reticulum tubular network organization, and Acyl-coenzyme A diphosphatase activity: YOP1, SEY1, Q5KDG2_CRYNJ, Q5KKA0_CRYNJ, Q5KMT7_CRYNJ
Mixed, incl. Magnesium transporter NIPA, and Senescence domain: Q5K8G5_CRYNJ, Q5K8H8_CRYNJ, Q5KAK1_CRYNJ, Q5KH31_CRYNJ, Q5KPC7_CRYNJ, Q5KPN3_CRYNJ
Mixed, incl. L-lysine transport, and Mug190-like, C2A domain: CNE00885, Q5KB87_CRYNJ, Q5KIX9_CRYNJ, Q5KL01_CRYNJ, Q5KNG9_CRYNJ
Mixed, incl. Protein-disulfide reductase (NAD(P)) activity, and Protein of unknown function DUF726: CNL05845, Q5K7C1_CRYNJ, Q5K7I0_CRYNJ, Q5K8A4_CRYNJ, Q5K8C9_CRYNJ, Q5KBR9_CRYNJ, Q5KD55_CRYNJ, Q5KF56_CRYNJ, Q5KI01_CRYNJ, Q5KJ70_CRYNJ, Q5KK14_CRYNJ, Q5KKZ7_CRYNJ, Q5KN77_CRYNJ
Protein-disulfide reductase (NAD(P)) activity, and Protein of unknown function DUF726: CNL05845, Q5K8C9_CRYNJ, Q5KD55_CRYNJ, Q5KI01_CRYNJ, Q5KKZ7_CRYNJ
Regulation of heme biosynthetic process, and Secretory granule: Q5K7C1_CRYNJ, Q5K8A4_CRYNJ, Q5KBR9_CRYNJ, Q5KF56_CRYNJ, Q5KJ70_CRYNJ
